# DNA damage response

Organism: Setaria viridis
Source: MapMan bin assignment (PLAZA 5.0)

DNA damage response > DNA damage sensing and signalling (10):
LOC117851636 LOC117837458 LOC117845602 LOC117838307 LOC117859401 LOC117852245 LOC117853266 LOC117857323 LOC117863880 LOC117833523

DNA damage response > DNA-protein crosslink (DPC) repair (2):
LOC117865308, LOC117854170

DNA damage response > DNA repair polymerase activities (7):
- LOC117850087 (helicase and polymerase-containing protein TEBICHI)
- LOC117851490 (DNA polymerase lambda)
- LOC117852164 (DNA repair protein REV1)
- LOC117860462 (DNA polymerase zeta processivity subunit)
- LOC117844860 (DNA polymerase zeta catalytic subunit)
- Sevir.9G166600
- LOC117855180 (DNA polymerase eta)

DNA damage response > homologous recombination repair (HR) (36):
- LOC117838720 (nibrin homolog)
- LOC117840333 (uncharacterized LOC117840333)
- LOC117842542 (uncharacterized LOC117842542)
- LOC117844962 (structural maintenance of chromosomes protein 6B)
- LOC117847235 (exonuclease 1)
- LOC117848355 (E3 SUMO-protein ligase MMS21)
- LOC117848506 (protein BREAST CANCER SUSCEPTIBILITY 1 homolog)
- LOC117849605 (uncharacterized LOC117849605)
- LOC117849768 (uncharacterized LOC117849768)
- LOC117849781 (DNA repair protein RAD51 homolog 2)
- LOC117850126 (BRCA1-associated RING domain protein 1)
- LOC117850636 (DNA repair protein RAD51 homolog B)
- LOC117851325 (uncharacterized LOC117851325)
- LOC117851328 (uncharacterized LOC117851328)
- LOC117852007 (DNA repair protein RAD50)
- LOC117852142 (non-structural maintenance of chromosomes element 4 homolog A)
- LOC117852211 (structural maintenance of chromosomes protein 5)
- LOC117852260 (protein gamma response 1)
- LOC117853031 (uncharacterized LOC117853031)
- LOC117854478 (DNA repair protein XRCC2 homolog)
- LOC117855356 (uncharacterized LOC117855356)
- LOC117856621 (exonuclease 1)
- LOC117856737 (protein BREAST CANCER SUSCEPTIBILITY 2 homolog B)
- LOC117857846 (uncharacterized LOC117857846)
- LOC117857917 (uncharacterized LOC117857917)
- LOC117858155 (DNA repair protein RAD51 homolog 4)
- LOC117858598 (uncharacterized LOC117858598)
- LOC117860293 (non-structural maintenance of chromosomes element 4 homolog B)
- LOC117861069 (non-structural maintenance of chromosomes element 4 homolog A)
- LOC117861402 (double-strand break repair protein MRE11)
- LOC117863266 (BRCA1-associated RING domain protein 1)
- LOC117863778 (double-strand break repair protein MRE11)
- LOC117866499 (DNA repair protein RAD51 homolog A)
- LOC117866867 (negative regulator of systemic acquired resistance SNI1)
- Sevir.7G319466
- Sevir.9G308900

DNA damage response > nonhomologous end-joining (NHEJ) repair (9):
- LOC117833635 (protein ADP-ribosyltransferase PARP3)
- LOC117836833 (ATP-dependent DNA helicase 2 subunit KU80)
- LOC117838382 (DNA repair protein XRCC4)
- LOC117843992 (ATP-dependent DNA helicase 2 subunit KU70)
- LOC117844693 (ATP-dependent DNA helicase 2 subunit KU70)
- LOC117854745 (DNA ligase 6)
- LOC117864241 (3'-5' exonuclease)
- LOC117864302 (putative DNA ligase 4)
- Sevir.2G063732

DNA damage response > base excision repair (BER) (18):
LOC117838358 LOC117839461 LOC117839889 LOC117843741 LOC117846919 LOC117848327 LOC117848601 LOC117848760 LOC117849943 LOC117850227 LOC117850649 LOC117851783 LOC117852851 LOC117853921 LOC117857885 LOC117857911 LOC117859296 LOC117866149

DNA damage response > nucleotide excision repair (NER) (29):
- LOC117836460 (DNA repair protein UVH3)
- LOC117836803 (DNA repair endonuclease UVH1)
- LOC117837468 (DNA excision repair protein ERCC-1)
- LOC117838030 (cyclin-H1-1)
- LOC117839158 (probable calcium-binding protein CML8)
- LOC117845303 (ubiquitin C-terminal hydrolase 12)
- LOC117845401 (UV-stimulated scaffold protein A homolog)
- LOC117845594 (probable calcium-binding protein CML13)
- LOC117847226 (general transcription and DNA repair factor IIH subunit TFB5)
- LOC117848201 (ubiquitin C-terminal hydrolase 12)
- LOC117848211 (general transcription and DNA repair factor IIH helicase subunit XPD)
- LOC117848956 (DNA damage-binding protein 1)
- LOC117849699 (cyclin-dependent kinase D-1)
- LOC117851715 (uncharacterized LOC117851715)
- LOC117852578 (general transcription and DNA repair factor IIH subunit TFB4)
- LOC117854861 (DNA excision repair protein CSB)
- LOC117855977 (WD repeat-containing protein ATCSA-1)
- LOC117856088 (DNA damage-binding protein 2)
- LOC117858810 (ubiquitin C-terminal hydrolase 12)
- LOC117860606 (general transcription and DNA repair factor IIH subunit TFB1-1)
- LOC117860844 (general transcription and DNA repair factor IIH subunit TFB2)
- LOC117861283 (DNA repair protein RAD4)
- LOC117861326 (general transcription and DNA repair factor IIH subunit TFB1-1)
- LOC117862425 (general transcription and DNA repair factor IIH helicase/translocase subunit XPB2)
- LOC117865285 (general transcription factor IIH subunit 2)
- LOC117867065 (ubiquitin C-terminal hydrolase 12)
- LOC140222378 (general transcription and DNA repair factor IIH subunit TFB5-like)
- Sevir.5G281666
- Sevir.5G281732

DNA damage response > mismatch repair (MMR) (6):
LOC117861658, LOC117849471, LOC117842525, LOC117858071, LOC117849597, LOC117856954

DNA damage response > interstrand crosslink (ICL) repair (2):
- LOC117846023 (uncharacterized LOC117846023)
- LOC117865819 (DNA cross-link repair protein SNM1)

DNA damage response > photoreactivation (2):
LOC117841734 LOC117839389

Identifier: 14
Child terms with annotated genes: DNA damage response > DNA damage sensing and signalling (10); DNA damage response > DNA-protein crosslink (DPC) repair (2); DNA damage response > DNA repair polymerase activities (7); DNA damage response > homologous recombination repair (HR) (36); DNA damage response > nonhomologous end-joining (NHEJ) repair (9); DNA damage response > base excision repair (BER) (18); DNA damage response > nucleotide excision repair (NER) (29); DNA damage response > mismatch repair (MMR) (6); DNA damage response > interstrand crosslink (ICL) repair (2); DNA damage response > photoreactivation (2)
